A KEGG organism pathway
Organism: Brevibacillus choshinensis (Prokaryotes > Bacteria > Bacilli > Brevibacillus)
Derived from the reference map by orthology, which does not show that the pathway is active here.
Only part of this genome's gene assignments is listed here.

## Genes
* flgB (JNE38_17950): flagellar basal-body rod protein FlgB [K02387]
* flgC (JNE38_17945): flagellar basal-body rod protein FlgC [K02388]
* JNE38_28145: flagellar hook capping protein [K02389]
* flgK (JNE38_28410): flagellar hook-associated protein 1 [K02396]
* flgL (JNE38_28405): flagellar hook-associated protein 3 FlgL [K02397]
* flgM (JNE38_28420): negative regulator of flagellin synthesis FlgM [K02398]
* flhA (JNE38_17840): flagellar biosynthesis protein FlhA [K02400]
* flhB (JNE38_17845): flagellar biosynthesis protein FlhB [K02401]
* fliE (JNE38_17940): flagellar hook-basal body complex protein FliE [K02408]
* fliF (JNE38_17935): flagellar M-ring protein FliF [K02409]
* fliG (JNE38_17930): flagellar motor switch protein FliG [K02410]
* fliI (JNE38_17920): flagellar protein export ATPase FliI [K02412; EC 7.4.2.8]
* fliJ (JNE38_17915): flagellar protein FliJ [K02413]
* JNE38_17905: flagellar hook-length control protein FliK [K02414]
* fliM (JNE38_17880): flagellar motor switch protein FliM [K02416]
* fliY (JNE38_17875): flagellar motor switch protein FliN [K02417]
* fliP (JNE38_17860): flagellar biosynthesis protein FliP [K02419]
* fliQ (JNE38_17855): flagellar biosynthesis protein FliQ [K02420]
* fliR (JNE38_17850): flagellar biosynthesis protein FliR [K02421]
* fliS (JNE38_28335): flagellar secretion chaperone FliS [K02422]
* fliS (JNE38_28360): flagellar secretion chaperone FliS [K02422]
* JNE38_22590: amino acid ABC transporter substrate-binding protein [K02424]
* rpoN (JNE38_27905): RNA polymerase sigma-54 factor [K03092]

Name of this pathway: Flagellar assembly - Brevibacillus choshinensis
KEGG pathway bchs02040
Class: Cellular Processes > Cell motility
